Pathway: Cysteine and methionine metabolism - Parabacteroides faecis
KEGG pathway pfai00270
Organism: Parabacteroides faecis (Prokaryotes > Bacteria > Bacteroidota > Parabacteroides)
Genes are placed on KEGG's reference pathway by orthology. The organism may not use every step.
Class: Metabolism > Amino acid metabolism

[Cysteine biosynthesis, serine => cysteine (module M00021, complete in this genome)]
1) L-Serine <=> O-Acetyl-L-serine. L-Serine + Acetyl-CoA <=> O-Acetyl-L-serine + CoA (R00586, EC 2.3.1.30). Catalysed by serine O-acetyltransferase: NXY11_22240, NXY11_08590.
2) O-Acetyl-L-serine + Hydrogen sulfide => L-Cysteine. O-Acetyl-L-serine + Hydrogen sulfide <=> L-Cysteine + Acetate (R00897, EC 2.5.1.47). Catalysed by cysteine synthase: cysK (NXY11_11115).

[Methionine biosynthesis, aspartate => homoserine => methionine (module M00017, partly present)]
1) L-Aspartate => 4-Phospho-L-aspartate. ATP + L-Aspartate <=> ADP + 4-Phospho-L-aspartate (R00480, EC 2.7.2.4). Catalysed by aspartate kinase: NXY11_14850, NXY11_01710; bifunctional aspartokinase / homoserine dehydrogenase 1: thrA (NXY11_03860).
2) 4-Phospho-L-aspartate => L-Aspartate 4-semialdehyde. L-Aspartate 4-semialdehyde + Orthophosphate + NADP+ <=> 4-Phospho-L-aspartate + NADPH + H+ (R02291, EC 1.2.1.11). Catalysed by aspartate-semialdehyde dehydrogenase: NXY11_23515.
3) L-Aspartate 4-semialdehyde <=> L-Homoserine. L-Homoserine + NAD+ <=> L-Aspartate 4-semialdehyde + NADH + H+ (R01773, EC 1.1.1.3). Catalysed by bifunctional aspartokinase / homoserine dehydrogenase 1: thrA. Alternatively: L-Homoserine + NADP+ <=> L-Aspartate 4-semialdehyde + NADPH + H+ (R01775, EC 1.1.1.3). Catalysed by bifunctional aspartokinase / homoserine dehydrogenase 1: thrA.
4) L-Homoserine <=> O-Succinyl-L-homoserine. Succinyl-CoA + L-Homoserine <=> CoA + O-Succinyl-L-homoserine (R01777, EC 2.3.1.46). Catalysed by homoserine O-succinyltransferase/O-acetyltransferase: metA (NXY11_02035).
5) O-Succinyl-L-homoserine => L-Cystathionine. Reaction R03260. No gene is listed for this step.
6) From the product of step 3: L-Homoserine => O-Phospho-L-homoserine. Reaction R01771. No gene is listed for this step.
7) O-Phospho-L-homoserine => L-Cystathionine. Reaction R13363. No gene is listed for this step.
8) L-Cystathionine => L-Homocysteine. L-Cystathionine + H2O <=> L-Homocysteine + Ammonia + Pyruvate (R01286, EC 4.4.1.13). Catalysed by cysteine-S-conjugate beta-lyase: NXY11_15620, NXY11_08080.
9) L-Homocysteine => L-Methionine. 5-Methyltetrahydrofolate + L-Homocysteine <=> Tetrahydrofolate + L-Methionine (R00946, EC 2.1.1.13). Catalysed by 5-methyltetrahydrofolate--homocysteine methyltransferase: metH (NXY11_14825).

[Methionine degradation (module M00035, partly present)]
1) L-Methionine => S-Adenosyl-L-methionine. Orthophosphate + Diphosphate + S-Adenosyl-L-methionine <=> ATP + L-Methionine + H2O (R00177, EC 2.5.1.6). Catalysed by S-adenosylmethionine synthetase: metK (NXY11_25685).
2) S-Adenosyl-L-methionine => S-Adenosyl-L-homocysteine. Reaction R04858. No gene is listed for this step.
3) S-Adenosyl-L-homocysteine => L-Homocysteine. S-Adenosyl-L-homocysteine + H2O <=> Adenosine + L-Homocysteine (R00192, EC 3.13.2.1). Catalysed by adenosylhomocysteinase: ahcY (NXY11_19990).
4) L-Serine + L-Homocysteine => L-Cystathionine. Reaction R01290. No gene is listed for this step.

[Further reactions]
- 5'-Methylthioadenosine => S-Methyl-5-thio-D-ribose 1-phosphate. 5'-Methylthioadenosine + Orthophosphate <=> Adenine + S-Methyl-5-thio-D-ribose 1-phosphate (R01402, EC 2.4.2.28). Catalysed by purine-nucleoside/S-methyl-5'-thioadenosine phosphorylase / adenosine deaminase: pgeF (NXY11_14165).
- S-Methyl-5-thio-D-ribose 1-phosphate <=> S-Methyl-5-thio-D-ribulose 1-phosphate (R04420, EC 5.3.1.23). Catalysed by methylthioribose-1-phosphate isomerase: mtnA (NXY11_26695).
- Methanethiol => L-Methionine. O-Acetyl-L-homoserine + Methanethiol <=> L-Methionine + Acetate (R00651, EC 2.5.1.49). Catalysed by O-acetylhomoserine (thiol)-lyase: NXY11_11145, NXY11_16425, NXY11_04760.
- 5'-Methylthioadenosine => 5'-S-Methyl-5'-thioinosine. 5'-Methylthioadenosine + H2O <=> 5'-S-Methyl-5'-thioinosine + Ammonia (R09660, EC 3.5.4.31). Catalysed by 5-methylthioadenosine/S-adenosylhomocysteine deaminase: NXY11_06065.
- S-Inosyl-L-homocysteine => S-Adenosyl-L-homocysteine. S-Adenosyl-L-homocysteine + H2O <=> S-Inosyl-L-homocysteine + Ammonia (R00193, EC 3.5.4.28). Catalysed by 5-methylthioadenosine/S-adenosylhomocysteine deaminase: NXY11_06065.
- L-Homoserine => O-Acetyl-L-homoserine. Acetyl-CoA + L-Homoserine <=> CoA + O-Acetyl-L-homoserine (R01776, EC 2.3.1.31). Catalysed by homoserine O-succinyltransferase/O-acetyltransferase: metA.
- O-Acetyl-L-homoserine => L-Homocysteine. O-Acetyl-L-homoserine + Hydrogen sulfide <=> L-Homocysteine + Acetate (R01287, EC 2.5.1.49). Catalysed by O-acetylhomoserine (thiol)-lyase: NXY11_11145, NXY11_16425, NXY11_04760.
- O-Acetyl-L-homoserine => L-Homocysteine. O-Acetyl-L-homoserine + Thiosulfate + Thioredoxin + H+ <=> L-Homocysteine + Sulfite + Thioredoxin disulfide + Acetate (R02026). Catalysed by O-acetylhomoserine (thiol)-lyase: NXY11_11145, NXY11_16425, NXY11_04760.
- 2-Oxobutanoate <=> (S)-2-Aminobutanoate. (S)-2-Aminobutanoate + 2-Oxoglutarate <=> 2-Oxobutanoate + L-Glutamate (R10991, EC 2.6.1.42). Catalysed by branched-chain amino acid aminotransferase: NXY11_11555.
- L-Cysteine <=> Pyruvate. L-Cysteine + H2O <=> Hydrogen sulfide + Pyruvate + Ammonia (R00782, EC 4.4.1.13). Catalysed by cysteine-S-conjugate beta-lyase: NXY11_15620, NXY11_08080.
- 3-Sulfino-L-alanine <=> L-Alanine + Sulfur dioxide (R00863, EC 4.1.1.12). Catalysed by aspartate 4-decarboxylase: NXY11_09580.
- 3-Sulfino-L-alanine => 3-Sulfinylpyruvate. 3-Sulfino-L-alanine + 2-Oxoglutarate <=> 3-Sulfinylpyruvate + L-Glutamate (R02619, EC 2.6.1.1). Catalysed by aspartate aminotransferase: NXY11_17875, NXY11_01305.
- L-Cysteine <=> Mercaptopyruvate. L-Cysteine + 2-Oxoglutarate <=> Mercaptopyruvate + Glutamate (R00896, EC 2.6.1.1). Catalysed by aspartate aminotransferase: NXY11_17875, NXY11_01305.
- L-Cysteate <=> 3-Sulfopyruvate. L-Cysteate + 2-Oxoglutarate <=> 3-Sulfopyruvate + L-Glutamate (R02433, EC 2.6.1.1). Catalysed by aspartate aminotransferase: NXY11_17875, NXY11_01305.
- L-Cystine => Thiocysteine. L-Cystine + H2O <=> Pyruvate + Ammonia + Thiocysteine (R02408, EC 4.4.1.13). Catalysed by cysteine-S-conjugate beta-lyase: NXY11_15620, NXY11_08080.
- L-Serine => Dehydroalanine. L-Serine <=> Dehydroalanine + H2O (R00590, EC 4.3.1.17). Catalysed by L-serine dehydratase: NXY11_10395.
- O-Phospho-L-serine <=> 3-Phosphonooxypyruvate. O-Phospho-L-serine + 2-Oxoglutarate <=> 3-Phosphonooxypyruvate + L-Glutamate (R04173, EC 2.6.1.52). Catalysed by phosphoserine aminotransferase: serC (NXY11_12655).
- 3-Phosphonooxypyruvate <=> 3-Phospho-D-glycerate. 3-Phospho-D-glycerate + NAD+ <=> 3-Phosphonooxypyruvate + NADH + H+ (R01513, EC 1.1.1.95). Catalysed by D-3-phosphoglycerate dehydrogenase / 2-oxoglutarate reductase: NXY11_12650.
- O-Phospho-L-serine => L-Cysteine. O-Phospho-L-serine + Hydrogen sulfide <=> L-Cysteine + Orthophosphate (R07274, EC 2.5.1.47). Catalysed by cysteine synthase: cysK.
- (2R)-3-Sulfolactate <=> 3-Sulfopyruvate. (2R)-3-Sulfolactate + NAD+ <=> 3-Sulfopyruvate + NADH + H+ (R07136, EC 1.1.1.37). Catalysed by malate dehydrogenase: mdh (NXY11_00940), NXY11_08425.

[Modules complete in this genome]
- Cysteine biosynthesis, serine => cysteine (M00021)
